L-arabinan degradation in Neolewinella litorea

Class: Glycan metabolism. Proteins placed by automatic annotation (unreviewed entries).

Other members. Genes: E4021_15520 (A0A4S4NE13)
